EMBL GEMs Defluviimonas indica DSM 24802: Membrane Lipid Metabolism
Organism: Defluviimonas indica DSM 24802
54 reactions and 40 genes.
The model file names no subsystems; reactions are grouped by the subsystem or pathway that their identifiers have in BiGG, VMH, KEGG or MetaCyc, so a group may be only a fragment of its pathway.

reaction | equation | compartment | EC | gene rule | PMID
Acyl-CoA dehydrogenase (butanoyl-CoA) | Butanoyl-CoA + FAD <=> Crotonoyl-CoA + FADH2 | cytosol | 1.3.99.3 | WP_035838273.1 or WP_035838274.1 or WP_035838592.1 or WP_035839365.1 or WP_035846130.1 or WP_035846574.1 | -
3-hydroxyacyl-CoA dehydratase (3-hydroxybutanoyl-CoA) | (S)-3-Hydroxybutanoyl-CoA <=> Crotonoyl-CoA + H2O | cytosol | 4.2.1.55 | WP_035839363.1 or WP_035840332.1 or WP_035840712.1 or WP_035841590.1 or WP_035844683.1 or WP_035845661.1 or WP_035846313.1 or WP_092163898.1 | -
Acyl-CoA dehydrogenase (hexanoyl-CoA) | FAD + Hexanoyl-CoA (n-C6:0CoA) <=> FADH2 + Trans-Hex-2-enoyl-CoA | cytosol | 1.3.99.3 | WP_035838273.1 or WP_035838274.1 or WP_035838592.1 or WP_035839365.1 or WP_035846130.1 or WP_035846574.1 | -
3-hydroxyacyl-CoA dehydratase (3-hydroxyhexanoyl-CoA) | (S)-3-Hydroxyhexanoyl-CoA <=> H2O + Trans-Hex-2-enoyl-CoA | cytosol | 4.2.1.74 | WP_035839363.1 or WP_035840332.1 or WP_035840712.1 or WP_035841590.1 or WP_035844683.1 or WP_035846313.1 or WP_092163898.1 | -
Acyl-CoA dehydrogenase (octanoyl-CoA) | FAD + Octanoyl-CoA (n-C8:0CoA) <=> FADH2 + Trans-Oct-2-enoyl-CoA | cytosol | 1.3.99.3 | WP_035838273.1 or WP_035838274.1 or WP_035838592.1 or WP_035839365.1 or WP_035846130.1 or WP_035846574.1 | -
3-hydroxyacyl-CoA dehydratase (3-hydroxyoctanoyl-CoA) | (S)-3-Hydroxyoctanoyl-CoA <=> H2O + Trans-Oct-2-enoyl-CoA | cytosol | 4.2.1.74 | WP_035839363.1 or WP_035840332.1 or WP_035840712.1 or WP_035841590.1 or WP_035844683.1 or WP_035846313.1 or WP_092163898.1 | -
Acyl-CoA dehydrogenase (dodecanoyl-CoA) | Dodecanoyl-CoA (n-C12:0CoA) + FAD => Trans-Dodec-2-enoyl-CoA + FADH2 | cytosol | 1.3.99.3 | WP_035838273.1 or WP_035838274.1 or WP_035838592.1 or WP_035839365.1 or WP_035846130.1 or WP_035846574.1 | -
3-hydroxyacyl-CoA dehydratase (3-hydroxydodecanoyl-CoA) | (S)-3-Hydroxydodecanoyl-CoA <=> Trans-Dodec-2-enoyl-CoA + H2O | cytosol | 4.2.1.74 | WP_035839363.1 or WP_035840332.1 or WP_035840712.1 or WP_035841590.1 or WP_035844683.1 or WP_035846313.1 or WP_092163898.1 | -
Acyl-CoA dehydrogenase (tetradecanoyl-CoA) | FAD + Tetradecanoyl-CoA (n-C14:0CoA) <=> FADH2 + Trans-Tetradec-2-enoyl-CoA | cytosol | 1.3.99.3 | WP_035838273.1 or WP_035838274.1 or WP_035838592.1 or WP_035839365.1 or WP_035846130.1 or WP_035846574.1 | -
3-cis-2-trans-enoyl-CoA isomerase | Tetradecenoyl-CoA (n-C14:1CoA) <=> Trans-Tetradec-2-enoyl-CoA | cytosol | 5.3.3.8 | WP_035839363.1 or WP_035840332.1 or WP_035841590.1 or WP_051646229.1 or WP_092163898.1 | -
3-hydroxyacyl-CoA dehydratase (3-hydroxytetradecanoyl-CoA) | (S)-3-Hydroxytetradecanoyl-CoA <=> H2O + Trans-Tetradec-2-enoyl-CoA | cytosol | 4.2.1.74 | WP_035839363.1 or WP_035840332.1 or WP_035840712.1 or WP_035841590.1 or WP_035844683.1 or WP_035846313.1 or WP_092163898.1 | -
Acyl-CoA dehydrogenase (octadecanoyl-CoA) | FAD + Stearoyl-CoA (n-C18:0CoA) <=> FADH2 + Trans-Octadec-2-enoyl-CoA | cytosol | - | WP_035838273.1 or WP_035838274.1 or WP_035838592.1 or WP_035839365.1 or WP_035846130.1 or WP_035846574.1 | -
3-cis-2-trans-enoyl-CoA isomerase | Octadecenoyl-CoA (n-C18:1CoA) <=> Trans-Octadec-2-enoyl-CoA | cytosol | 5.3.3.8 | WP_035839363.1 or WP_035840332.1 or WP_035841590.1 or WP_051646229.1 or WP_092163898.1 | -
3-hydroxyacyl-CoA dehydratase (3-hydroxyoctadecanoyl-CoA) | (S)-3-Hydroxyoctadecanoyl-CoA <=> H2O + Trans-Octadec-2-enoyl-CoA | cytosol | 4.2.1.134 | WP_035839363.1 or WP_035840332.1 or WP_035840712.1 or WP_035841590.1 or WP_035846313.1 or WP_092163898.1 | -
3-cis-2-trans-enoyl-CoA isomerase | Hexadecenoyl-CoA (n-C16:1CoA) <=> Trans-Hexadec-2-enoyl-CoA | cytosol | 5.3.3.8 | WP_035839363.1 or WP_035840332.1 or WP_035841590.1 or WP_051646229.1 or WP_092163898.1 | -
Acyl-CoA dehydrogenase (hexadecanoyl-CoA) | FAD + Palmitoyl-CoA (n-C16:0CoA) <=> FADH2 + Trans-Hexadec-2-enoyl-CoA | cytosol | 1.3.99.3 | WP_035838273.1 or WP_035838274.1 or WP_035838592.1 or WP_035839365.1 or WP_035846130.1 or WP_035846574.1 | -
3-hydroxyacyl-CoA dehydratase (3-hydroxyhexadecanoyl-CoA) | (S)-3-Hydroxyhexadecanoyl-CoA <=> H2O + Trans-Hexadec-2-enoyl-CoA | cytosol | 4.2.1.74 | WP_035839363.1 or WP_035840332.1 or WP_035840712.1 or WP_035841590.1 or WP_035844683.1 or WP_035846313.1 or WP_092163898.1 | -
Acetyl-CoA C-acetyltransferase | 2 Acetyl-CoA <=> Acetoacetyl-CoA + CoA | cytosol | 2.3.1.9 | WP_035838723.1 or WP_035845667.1 or WP_035846124.1 or WP_035846718.1 or WP_092164098.1 | -
3-hydroxyacyl-CoA dehydrogenase (acetoacetyl-CoA) | Acetoacetyl-CoA + H+ + NADH <=> (S)-3-Hydroxybutanoyl-CoA + NAD+ | cytosol | 1.1.1.35 | WP_035840712.1 or WP_035841452.1 or WP_035845481.1 or WP_035846313.1 | -
3-hydroxyacyl-CoA dehydrogenase (acetoacetyl-CoA) | (S)-3-Hydroxybutanoyl-CoA + NAD+ => Acetoacetyl-CoA + H+ + NADH | cytosol | 1.1.1.35 | WP_035840712.1 or WP_035841689.1 or WP_035845661.1 or WP_035846313.1 or WP_051646229.1 | -
3-ketoacyl-CoA thiolase | Acetoacetyl-CoA + CoA => 2 Acetyl-CoA | cytosol | 2.3.1.9 | WP_035837746.1 | -
Acetyl-CoA C-acyltransferase (butanoyl-CoA) (r) | Acetyl-CoA + Butanoyl-CoA <=> 3-Oxohexanoyl-CoA + CoA | cytosol | 2.3.1.9 | WP_035846124.1 | -
3-hydroxyacyl-CoA dehydrogenase (3-oxohexanoyl-CoA) | 3-Oxohexanoyl-CoA + H+ + NADH <=> (S)-3-Hydroxyhexanoyl-CoA + NAD+ | cytosol | 1.1.1.35 | WP_035840712.1 or WP_035841452.1 or WP_035845481.1 or WP_035846313.1 | -
3-hydroxyacyl-CoA dehydrogenase (3-oxohexanoyl-CoA) | (S)-3-Hydroxyhexanoyl-CoA + NAD+ => 3-Oxohexanoyl-CoA + H+ + NADH | cytosol | 1.1.1.35 | WP_035840712.1 or WP_035841689.1 or WP_035846313.1 or WP_051646229.1 | -
Acetyl-CoA C-acyltransferase (hexanoyl-CoA) (r) | Acetyl-CoA + Hexanoyl-CoA (n-C6:0CoA) <=> 3-Oxooctanoyl-CoA + CoA | cytosol | 2.3.1.9 | WP_035846124.1 | -
3-hydroxyacyl-CoA dehydrogenase (3-oxooctanoyl-CoA) | 3-Oxooctanoyl-CoA + H+ + NADH <=> (S)-3-Hydroxyoctanoyl-CoA + NAD+ | cytosol | 1.1.1.35 | WP_035840712.1 or WP_035841452.1 or WP_035845481.1 or WP_035846313.1 | -
3-hydroxyacyl-CoA dehydrogenase (3-oxooctanoyl-CoA) | (S)-3-Hydroxyoctanoyl-CoA + NAD+ => 3-Oxooctanoyl-CoA + H+ + NADH | cytosol | 1.1.1.35 | WP_035840712.1 or WP_035841689.1 or WP_035846313.1 or WP_051646229.1 | -
Acetyl-CoA C-acyltransferase (octanoyl-CoA) (r) | Acetyl-CoA + Octanoyl-CoA (n-C8:0CoA) <=> 3-Oxodecanoyl-CoA + CoA | cytosol | 2.3.1.9 | WP_035846124.1 | -
3-hydroxyacyl-CoA dehydrogenase (3-oxodecanoyl-CoA) | 3-Oxodecanoyl-CoA + H+ + NADH <=> (S)-3-Hydroxydecanoyl-CoA + NAD+ | cytosol | 1.1.1.35 | WP_035840712.1 or WP_035841452.1 or WP_035845481.1 or WP_035846313.1 | -
3-hydroxyacyl-CoA dehydratase (3-hydroxydecanoyl-CoA) | (S)-3-Hydroxydecanoyl-CoA <=> Trans-Dec-2-enoyl-CoA + H2O | cytosol | 4.2.1.74 | WP_035839363.1 or WP_035840332.1 or WP_035840712.1 or WP_035841590.1 or WP_035844683.1 or WP_035846313.1 or WP_092163898.1 | -
Acyl-CoA dehydrogenase (decanoyl-CoA) | Decanoyl-CoA (n-C10:0CoA) + FAD <=> Trans-Dec-2-enoyl-CoA + FADH2 | cytosol | 1.3.99.3 | WP_035838273.1 or WP_035838274.1 or WP_035838592.1 or WP_035839365.1 or WP_035846130.1 or WP_035846574.1 | -
3-hydroxyacyl-CoA dehydrogenase (3-oxodecanoyl-CoA) | (S)-3-Hydroxydecanoyl-CoA + NAD+ => 3-Oxodecanoyl-CoA + H+ + NADH | cytosol | 1.1.1.35 | WP_035840712.1 or WP_035841689.1 or WP_035846313.1 or WP_051646229.1 | -
Acetyl-CoA C-acyltransferase (dodecanoyl-CoA) (r) | Acetyl-CoA + Dodecanoyl-CoA (n-C12:0CoA) <=> 3-Oxotetradecanoyl-CoA + CoA | cytosol | 2.3.1.9 | WP_035846124.1 | -
3-hydroxyacyl-CoA dehydrogenase (3-oxotetradecanoyl-CoA) | 3-Oxotetradecanoyl-CoA + H+ + NADH <=> (S)-3-Hydroxytetradecanoyl-CoA + NAD+ | cytosol | 1.1.1.35 | WP_035840712.1 or WP_035841452.1 or WP_035845481.1 or WP_035846313.1 | -
3-hydroxyacyl-CoA dehydrogenase (3-oxotetradecanoyl-CoA) | (S)-3-Hydroxytetradecanoyl-CoA + NAD+ => 3-Oxotetradecanoyl-CoA + H+ + NADH | cytosol | 1.1.1.35 | WP_035840712.1 or WP_035841689.1 or WP_035846313.1 or WP_051646229.1 | -
Acetyl-CoA C-acyltransferase (tetradecanoyl-CoA) (r) | Acetyl-CoA + Tetradecanoyl-CoA (n-C14:0CoA) <=> 3-Oxohexadecanoyl-CoA + CoA | cytosol | 2.3.1.9 | WP_035846124.1 | -
3-hydroxyacyl-CoA dehydrogenase (3-oxohexadecanoyl-CoA) | 3-Oxohexadecanoyl-CoA + H+ + NADH <=> (S)-3-Hydroxyhexadecanoyl-CoA + NAD+ | cytosol | 1.1.1.35 | WP_035840712.1 or WP_035841452.1 or WP_035845481.1 or WP_035846313.1 | -
3-hydroxyacyl-CoA dehydrogenase (3-oxohexadecanoyl-CoA) | (S)-3-Hydroxyhexadecanoyl-CoA + NAD+ => 3-Oxohexadecanoyl-CoA + H+ + NADH | cytosol | 1.1.1.35 | WP_035840712.1 or WP_035841689.1 or WP_035846313.1 or WP_051646229.1 | -
Acetyl-CoA acyltransferase (hexadecanoyl-CoA), (r) | 3-Oxooctadecanoyl-CoA + CoA <=> Acetyl-CoA + Palmitoyl-CoA (n-C16:0CoA) | cytosol | - | WP_035846124.1 | -
Acetyl-CoA carboxylase | Acetyl-CoA + ATP + Bicarbonate => ADP + H+ + Malonyl-CoA + Phosphate | cytosol | 6.4.1.2 | WP_035837637.1 and WP_035845073.1 and WP_035846401.1 and WP_092164121.1 | -
Malonyl-CoA-ACP transacylase | Acyl carrier protein + Malonyl-CoA <=> CoA + Malonyl-[acyl-carrier protein] | cytosol | 2.3.1.86 | WP_035843058.1 | -
Fatty acid biosynthesis (n-C12:0) | Acetoacetyl-ACP + 14 H+ + 4 Malonyl-[acyl-carrier protein] + 10 NADPH => 4 Acyl carrier protein + 4 CO2 + Dodecanoyl-ACP (n-C12:0ACP) + 5 H2O + 10 NADP+ | cytosol | - | (WP_035838041.1 and WP_035843060.1 and WP_035843064.1 and WP_035845332.1) or (WP_035838041.1 and WP_035843060.1 and WP_035845332.1 and WP_035845333.1) | -
Acetyl-CoA ACP transacylase | Acyl carrier protein + Acetyl-CoA <=> Acetyl-ACP + CoA | cytosol | 2.3.1.86 | WP_035843064.1 or WP_035843523.1 or WP_035845333.1 or (WP_035843061.1 and WP_035843523.1) | -
Beta-ketoacyl-ACP synthase | Acetyl-ACP + H+ + Malonyl-[acyl-carrier protein] => Acyl carrier protein + Acetoacetyl-ACP + CO2 | cytosol | 2.3.1.86 | WP_035843064.1 or WP_035843421.1 or WP_035843523.1 or WP_035845333.1 or (WP_035843421.1 and WP_035843523.1) | -
Fatty acid biosynthesis (n-C14:0) | Acetoacetyl-ACP + 17 H+ + 5 Malonyl-[acyl-carrier protein] + 12 NADPH => 5 Acyl carrier protein + 5 CO2 + 6 H2O + Myristoyl-ACP (n-C14:0ACP) + 12 NADP+ | cytosol | - | (WP_035838041.1 and WP_035843060.1 and WP_035843064.1 and WP_035845332.1) or (WP_035838041.1 and WP_035843060.1 and WP_035845332.1 and WP_035845333.1) | -
Fatty acid biosynthesis (n-C16:0) | Acetoacetyl-ACP + 20 H+ + 6 Malonyl-[acyl-carrier protein] + 14 NADPH => 6 Acyl carrier protein + 6 CO2 + 7 H2O + 14 NADP+ + Palmitoyl-ACP (n-C16:0ACP) | cytosol | - | (WP_035838041.1 and WP_035843060.1 and WP_035843064.1 and WP_035845332.1) or (WP_035838041.1 and WP_035843060.1 and WP_035845332.1 and WP_035845333.1) | -
3-hydroxy-myristoyl-ACP synthesis | Dodecanoyl-ACP (n-C12:0ACP) + 2 H+ + Malonyl-[acyl-carrier protein] + NADPH => (R)-3-Hydroxytetradecanoyl-[acyl-carrier protein] + Acyl carrier protein + CO2 + NADP+ | cytosol | - | (WP_035843060.1 and WP_035843064.1) or (WP_035843060.1 and WP_035845333.1) or (WP_035837547.1 and WP_035843421.1 and WP_035843523.1) or (WP_035843421.1 and WP_035843523.1 and WP_035846715.1) or (WP_035843421.1 and WP_035843523.1 and WP_092164171.1) | -
Beta-ketoacyl-ACP synthase (2) | Acetyl-CoA + H+ + Malonyl-[acyl-carrier protein] => Acetoacetyl-ACP + CO2 + CoA | cytosol | 2.3.1.180 | WP_035843064.1 or WP_035843523.1 or (WP_035843421.1 and WP_035843523.1) | -
Malonyl-ACP decarboxylase | H+ + Malonyl-[acyl-carrier protein] => Acetyl-ACP + CO2 | cytosol | 4.1.1.87 | WP_035843064.1 or WP_035843421.1 or WP_035843523.1 or WP_035845333.1 | -
Acetyl-CoA C-acyltransferase (decanoyl-CoA) (r) | 3-Oxododecanoyl-CoA + CoA => Acetyl-CoA + Decanoyl-CoA (n-C10:0CoA) | cytosol | 2.3.1.9 | WP_035846124.1 | -
3-hydroxyacyl-CoA dehydrogenase (3-oxododecanoyl-CoA) | 3-Oxododecanoyl-CoA + H+ + NADH <=> (S)-3-Hydroxydodecanoyl-CoA + NAD+ | cytosol | 1.1.1.35 | WP_035840712.1 or WP_035841452.1 or WP_035845481.1 or WP_035846313.1 | -
3-hydroxyacyl-CoA dehydrogenase (3-oxododecanoyl-CoA) | (S)-3-Hydroxydodecanoyl-CoA + NAD+ => 3-Oxododecanoyl-CoA + H+ + NADH | cytosol | 1.1.1.35 | WP_035840712.1 or WP_035841689.1 or WP_035846313.1 or WP_051646229.1 | -
3-hydroxyacyl-CoA dehydrogenase (3-oxooctadecanoyl-CoA), peroxisomal | 3-Oxooctadecanoyl-CoA + H+ + NADH <=> (S)-3-Hydroxyoctadecanoyl-CoA + NAD+ | cytosol | 1.1.1.35 | WP_035840712.1 or WP_035841452.1 or WP_035845481.1 or WP_035846313.1 | -
3-hydroxyacyl-CoA dehydrogenase (3-oxooctadecanoyl-CoA) | (S)-3-Hydroxyoctadecanoyl-CoA + NAD+ => 3-Oxooctadecanoyl-CoA + H+ + NADH | cytosol | 1.1.1.35 | WP_035840712.1 or WP_035846313.1 or WP_051646229.1 | -

Genes: WP_035838723.1, WP_035845667.1, WP_035846124.1, WP_035846718.1, WP_092164098.1, WP_035837637.1, WP_035845073.1, WP_035846401.1, WP_092164121.1, WP_035838273.1, WP_035838274.1, WP_035838592.1, WP_035839365.1, WP_035846130.1, WP_035846574.1, WP_035843064.1, WP_035843523.1, WP_035845333.1, WP_035843061.1, WP_035838041.1, WP_035843060.1, WP_035845332.1, WP_035839363.1, WP_035840332.1, WP_035841590.1, WP_051646229.1, WP_092163898.1, WP_035840712.1, WP_035844683.1, WP_035845661.1, WP_035846313.1, WP_035841452.1, WP_035845481.1, WP_035841689.1, WP_035843421.1, WP_035837547.1, WP_035846715.1, WP_092164171.1, WP_035837746.1, WP_035843058.1